Taurine and hypotaurine metabolism - Acetomicrobium mobile
KEGG pathway amo00430
Organism: Acetomicrobium mobile (Prokaryotes > Bacteria > Synergistota > Acetomicrobium)
Derived from the reference map by orthology, which does not show that the pathway is active here.
Class: Metabolism > Metabolism of other amino acids

## Reactions
* Acetyl phosphate <=> Acetate. ATP + Acetate <=> ADP + Acetyl phosphate (R00315, EC 2.7.2.1). Catalysed by acetate kinase: Anamo_0610.
* L-Glutamate => 2-Oxoglutarate. L-Glutamate + NAD+ + H2O <=> 2-Oxoglutarate + Ammonia + NADH + H+ (R00243, EC 1.4.1.2). Catalysed by glutamate dehydrogenase: Anamo_2049.
* Taurine => 5-L-Glutamyl-taurine. (5-L-Glutamyl)-peptide + Taurine <=> Peptide + 5-L-Glutamyl-taurine (R01687, EC 2.3.2.2). Catalysed by gamma-glutamyltranspeptidase / glutathione hydrolase: Anamo_1404.
* L-Alanine <=> Pyruvate. L-Alanine + NAD+ + H2O <=> Pyruvate + Ammonia + NADH + H+ (R00396, EC 1.4.1.1). Catalysed by alanine dehydrogenase: Anamo_0405.
